# Phytohormone action > auxin > perception and signal transduction > transcriptional co-repressor (TPL/TPR)

Organism: Setaria viridis
Source: MapMan bin assignment (PLAZA 5.0)

Genes assigned to this bin (3):
- LOC117839226 (protein TPR3)
- LOC117860442 (protein TOPLESS-RELATED PROTEIN 2)
- LOC117857805 (protein TPR1)

Identifier: 11.2.2.3
Parent bin: Phytohormone action > auxin > perception and signal transduction
